A KEGG organism pathway
Organism: Pantoea piersonii (Prokaryotes > Bacteria > Enterobacteria > Pantoea)
Projected from a reference pathway through KEGG orthologs, so not all of it need apply to this organism.

Reaction sequence 1
1) D-Glucuronate <=> D-Fructuronate (R01482, EC 5.3.1.12). Catalysed by glucuronate isomerase: uxaC (N5580_02270).
2) D-Fructuronate <=> D-Mannonate. D-Mannonate + NAD+ <=> D-Fructuronate + NADH + H+ (R02454, EC 1.1.1.57). Catalysed by fructuronate reductase: N5580_05965.
3) D-Mannonate <=> 2-Dehydro-3-deoxy-D-gluconate. D-Mannonate <=> 2-Dehydro-3-deoxy-D-gluconate + H2O (R05606, EC 4.2.1.8). Catalysed by mannonate dehydratase: uxuA (N5580_00835); mannonate dehydratase: N5580_05980.
4) 2-Dehydro-3-deoxy-D-gluconate <=> 2-Dehydro-3-deoxy-6-phospho-D-gluconate. ATP + 2-Dehydro-3-deoxy-D-gluconate <=> ADP + 2-Dehydro-3-deoxy-6-phospho-D-gluconate (R01541, EC 2.7.1.45). Catalysed by 2-dehydro-3-deoxygluconokinase: N5580_00100, N5580_17530.
5) 2-Dehydro-3-deoxy-6-phospho-D-gluconate <=> Pyruvate + D-Glyceraldehyde 3-phosphate. 2-Dehydro-3-deoxy-6-phospho-D-gluconate <=> D-Glyceraldehyde 3-phosphate + Pyruvate (R05605, EC 4.1.2.14). Catalysed by 2-dehydro-3-deoxyphosphogluconate aldolase / (4S)-4-hydroxy-2-oxoglutarate aldolase: N5580_07410.

Reaction sequence 2
1) D-Galacturonate <=> D-Tagaturonate (R01983, EC 5.3.1.12). Catalysed by glucuronate isomerase: uxaC.
2) D-Tagaturonate => D-Altronate. D-Altronate + NAD+ <=> D-Tagaturonate + NADH + H+ (R02555, EC 1.1.1.58). Catalysed by tagaturonate reductase: N5580_02275.
3) D-Altronate => 2-Dehydro-3-deoxy-D-gluconate. D-Altronate <=> 2-Dehydro-3-deoxy-D-gluconate + H2O (R01540, EC 4.2.1.7). Catalysed by altronate hydrolase: N5580_02280.
4) 2-Dehydro-3-deoxy-D-gluconate <=> 2-Dehydro-3-deoxy-6-phospho-D-gluconate. Reaction R01541 (N5580_00100, N5580_17530), as in step 4 of reaction sequence 1.
5) 2-Dehydro-3-deoxy-6-phospho-D-gluconate <=> Pyruvate + D-Glyceraldehyde 3-phosphate. Reaction R05605 (N5580_07410), as in step 5 of reaction sequence 1.

Further reactions
UDP-glucose <=> UDP-glucuronate. UDP-glucose + H2O + 2 NAD+ <=> UDP-glucuronate + 2 NADH + 2 H+ (R00286, EC 1.1.1.22). Catalysed by UDPglucose 6-dehydrogenase: N5580_07835.
Xylitol <=> D-Xylulose. Xylitol + NAD+ <=> D-Xylulose + NADH + H+ (R01896, EC 1.1.1.9). Catalysed by D-xylulose reductase: N5580_18905.
D-Xylulose <=> D-Xylulose 5-phosphate. ATP + D-Xylulose <=> ADP + D-Xylulose 5-phosphate (R01639, EC 2.7.1.17). Catalysed by xylulokinase: xylB (N5580_00185), xylB (N5580_18910).
D-Glucose 1-phosphate => UDP-glucose. UTP + D-Glucose 1-phosphate <=> Diphosphate + UDP-glucose (R00289, EC 2.7.7.9). Catalysed by UTP--glucose-1-phosphate uridylyltransferase: galF (N5580_06140), galU (N5580_07830).
L-Gulonate <=> D-Fructuronate. L-Gulonate + NAD+ <=> D-Fructuronate + NADH + H+ (R10848, EC 1.1.1.380). Catalysed by L-gulonate 5-dehydrogenase: N5580_05975.
L-Xylulose <=> L-Xylulose 1-phosphate. ATP + L-Xylulose <=> ADP + L-Xylulose 1-phosphate (R01902, EC 2.7.1.5). Catalysed by rhamnulokinase: rhaB (N5580_08895).
L-Xylulose 1-phosphate <=> Glycerone phosphate + Glycolaldehyde (R01785, EC 4.1.2.19). Catalysed by rhamnulose-1-phosphate aldolase: rhaD (N5580_08905).
2-Dehydro-3-deoxy-D-xylonate <=> Pyruvate. 2-Dehydro-3-deoxy-D-xylonate <=> Pyruvate + Glycolaldehyde (R01782, EC 4.1.2.28). Catalysed by 2-dehydro-3-deoxy-D-pentonate aldolase: N5580_03710.
D-Xylose <=> D-Xylulose (R01432, EC 5.3.1.5). Catalysed by xylose isomerase: xylA (N5580_00180).
D-Xylulose <=> D-Lyxose (R01898, EC 5.3.1.15). Catalysed by D-lyxose ketol-isomerase: N5580_18900.
5-Dehydro-4-deoxy-D-glucuronate <=> (4S)-4,6-Dihydroxy-2,5-dioxohexanoate (R04383, EC 5.3.1.17). Catalysed by 4-deoxy-L-threo-5-hexosulose-uronate ketol-isomerase: kduI (N5580_09940).
4-Deoxy-L-threo-hex-4-enopyranuronate <=> 5-Dehydro-4-deoxy-D-glucuronate (R13196, EC 4.2.99.25). Catalysed by unsaturated pyranuronate lyase: N5580_09255.
2-Dehydro-3-deoxy-D-gluconate <=> (4S)-4,6-Dihydroxy-2,5-dioxohexanoate. 2-Dehydro-3-deoxy-D-gluconate + NAD+ <=> (4S)-4,6-Dihydroxy-2,5-dioxohexanoate + NADH + H+ (R01542, EC 1.1.1.127). Catalysed by 2-dehydro-3-deoxy-D-gluconate 5-dehydrogenase: kduD (N5580_09945).
D-Ribulose 5-phosphate <=> D-Xylulose 5-phosphate (R01529, EC 5.1.3.1). Catalysed by ribulose-phosphate 3-epimerase: rpe (N5580_01255).
D-Ribulose <=> D-Ribulose 5-phosphate. ATP + D-Ribulose <=> ADP + D-Ribulose 5-phosphate (R01526, EC 2.7.1.16). Catalysed by L-ribulokinase: N5580_09515.
L-Arabinose <=> L-Ribulose (R01761, EC 5.3.1.4). Catalysed by L-arabinose isomerase: araA (N5580_09520).
L-Ribulose <=> L-Ribulose 5-phosphate. ATP + L-Ribulose <=> ADP + L-Ribulose 5-phosphate (R02439, EC 2.7.1.16). Catalysed by L-ribulokinase: N5580_09515.
L-Ribulose 5-phosphate <=> D-Xylulose 5-phosphate (R05850, EC 5.1.3.4). Catalysed by L-ribulose-5-phosphate 4-epimerase: araD (N5580_08080).

The pathway described above: Pentose and glucuronate interconversions - Pantoea piersonii
KEGG pathway kpie00040
Class: Metabolism > Carbohydrate metabolism

Modules complete in this genome
Glucuronate degradation, glucuronate => pyruvate + glyceraldehyde-3P (M00061)
Galacturonate degradation, bacteria, galacturonate => pyruvate + glyceraldehyde-3P (M00631)
